P3h4
Organism: Rattus norvegicus (translated from human by orthology)
Evidence: text mining, prediction, high-throughput screens or automatic expansion of pathway diagrams; not curated as such by hand
Identifier: D4ABF0

Text-mined or predicted regulation:
E2f4 regulates transcription of P3h4 [HTRIdb, PAZAR, DoRothEA confidence D; PMID 17531812]
Prdm14 regulates transcription of P3h4 [PAZAR, DoRothEA confidence D; PMID 20953172]
Transcription factors without a cited paper, each regulates transcription of P3h4: A0A8I5ZMQ8, Egr1, Esr1, Ets1, Fos, Foxa1, Gata3, Hnf4a, Tfap2c [PAZAR, DoRothEA confidence D]; A6KIC0, Cux1, Klf5, Tgif2 [ReMap, DoRothEA confidence D]; Hbp1 [ARACNe-GTEx, ReMap, DoRothEA confidence C]